Spermine biosynthesis

Organism: Oryza australiensis
Source: Plant Reactome R-OAU-1119317; GO: spermine biosynthetic process (GO:0006597)

Inferred computationally, by protein orthology, from the curated rice pathway; names of forms and residue numbers follow that pathway's proteins.

Part of: Amine and polyamine biosynthesis

Steps in order:

Step 1. Adenosylmethionine decarboxylase
Inputs: AdoMet
Outputs: CO2 + dc-AdoMet
Takes place in: cytosol
Catalysed by: Homologues of adenosinemethionine decarboxylase (LOC_Os04g42090), adenosylmethionine decarboxylase activity (EC 4.1.1.50)
Where:
  AdoMet = S-adenosyl-L-methionine zwitterion
  dc-AdoMet = S-adenosylmethioninaminium
  Homologues of adenosinemethionine decarboxylase (LOC_Os04g42090) = any of AuLcomp290_c0_seq2, AuLcomp291_c0_seq1, AuLcomp291_c0_seq2, AuLcomp290_c0_seq1
Leads to: step 2
Leads on, in another pathway, to: Spermidine synthase (in Spermidine biosynthesis)

Step 2. Spermine synthase
Inputs: dc-AdoMet + SPM
Outputs: 5'-methylthioadenosine + SPN
Takes place in: cytosol
Catalysed by: Homologues of spermidine synthase (LOC_OS06G33710.1), spermine synthase activity (EC 2.5.1.22)
Where:
  SPM = spermidine(3+)
  5'-methylthioadenosine = 5'-S-methyl-5'-thioadenosine
  SPN = spermine(4+)
  Homologues of spermidine synthase (LOC_OS06G33710.1) = any of AuLcomp6231_c0_seq3, AuLcomp6229_c0_seq2, AuLcomp6391_c0_seq1, AuLcomp6229_c0_seq1, AuLcomp6229_c0_seq3, AuLcomp6231_c0_seq2, AuLcomp6231_c0_seq1, AuLcomp6392_c0_seq1

Members (12): AuLcomp290_c0_seq1, AuLcomp290_c0_seq2, AuLcomp291_c0_seq1, AuLcomp291_c0_seq2, AuLcomp6229_c0_seq1, AuLcomp6229_c0_seq2, AuLcomp6229_c0_seq3, AuLcomp6231_c0_seq1, AuLcomp6231_c0_seq2, AuLcomp6231_c0_seq3, AuLcomp6391_c0_seq1, AuLcomp6392_c0_seq1